Pyrimidine metabolism in Rhodotorula sp.
Subsystem of Rhodotorula_sp_JG_1b (RamanLab/Metabolic-Modelling-of-the-ISS-Microbiome), a genome-scale metabolic model of Rhodotorula sp.. It holds 34 reactions and 22 genes.
The model file names no subsystems; reactions are grouped by the subsystem or pathway that their identifiers have in BiGG, VMH, KEGG or MetaCyc, so a group may be only a fragment of its pathway.

1. orotidine 5 phosphate decarboxylase, EC 4.1.1.23
   H+ + Orotidylic acid → CO2 + UMP  (cytosol)
   Genes: RHOSPDRAFT_15625

2. 5 nucleotidase UMP, EC 3.1.3.5
   H2O + UMP → Phosphate + Uridine  (cytosol)
   Genes: RHOSPDRAFT_3498

3. uridine kinase GTPUridine, EC 2.7.1.48
   GTP + Uridine → GDP + H+ + UMP  (cytosol)
   Genes: RHOSPDRAFT_30443

4. UMP kinase, EC 2.7.4.4, 2.7.4.22, 2.7.4.14
   ATP + UMP ⇌ ADP + UDP  (cytosol)
   Genes: RHOSPDRAFT_21377

5. uridine kinase ATPUridine, EC 2.7.1.48
   ATP + Uridine → ADP + H+ + UMP  (cytosol)
   Genes: RHOSPDRAFT_30443

6. UMP kinase nuclear, EC 2.7.4.4, 2.7.4.22, 2.7.4.14
   ATP + UMP ⇌ ADP + UDP  (z5)
   Genes: RHOSPDRAFT_21377

7. 5 nucleotidase CMP, EC 3.1.3.91, 3.1.3.5
   CMP + H2O → Cytidine + Phosphate  (cytosol)
   Genes: RHOSPDRAFT_3498

8. cytidine kinase GTP, EC 2.7.1.48, 2.7.1.-
   Cytidine + GTP → CMP + GDP + H+  (cytosol)
   Genes: RHOSPDRAFT_30443

9. nucleoside diphosphate kinase ATPCDP, EC 2.7.4.6
   ATP + CDP ⇌ ADP + CTP  (cytosol)
   Genes: RHOSPDRAFT_36713

10. ribonucleoside triphosphate reductase CTP, EC 1.17.4.2
   CTP + trdrd → dCTP + H2O + trdox  (cytosol)
   Genes: RHOSPDRAFT_34286

11. nucleoside diphosphate kinase ATPdCDP, EC 2.7.4.6
   ATP + dCDP ⇌ ADP + dCTP  (cytosol)
   Genes: RHOSPDRAFT_36713

12. thioredoxin reductase NADPH, EC 1.6.4.5, 1.8.1.9
   H+ + NADPH + trdox → NADP + trdrd  (cytosol)
   Genes: RHOSPDRAFT_34286 and RHOSPDRAFT_21455

13. ribonucleoside diphosphate reductase UDP, EC 1.17.4.1
   trdrd + UDP → dUDP + H2O + trdox  (cytosol)
   Genes: RHOSPDRAFT_34286 and RHOSPDRAFT_30759 and RHOSPDRAFT_16803

14. uridylate kinase dUMP, EC 2.7.4.9, 2.7.4.4
   ATP + dUMP ⇌ ADP + dUDP  (cytosol)
   Genes: RHOSPDRAFT_21377

15. nucleoside diphosphate kinase ATPdUDP, EC 2.7.4.6
   ATP + dUDP ⇌ ADP + dUTP  (cytosol)
   Genes: RHOSPDRAFT_36713

16. dUTP diphosphatase, EC 3.6.1.23, 3.6.1.19
   dUTP + H2O → dUMP + H+ + PPi  (cytosol)
   Genes: RHOSPDRAFT_14168

17. thymidylate synthase, EC 2.1.1.45
   dUMP + 5-10-Methylenetetrahydrofolate → Dihydrofolate + dTMP  (cytosol)
   Genes: RHOSPDRAFT_16301

18. dTMP kinase, EC 2.7.4.9, 2.7.4.12, 2.7.4.13
   ATP + dTMP ⇌ ADP + dTDP  (cytosol)
   Genes: RHOSPDRAFT_17245

19. nucleoside diphosphate kinase ATPdTDP, EC 2.7.4.6
   ATP + dTDP ⇌ ADP + TTP  (cytosol)
   Genes: RHOSPDRAFT_36713

20. ribonucleoside triphosphate reductase UTP, EC 1.17.4.2
   trdrd + UTP → dUTP + H2O + trdox  (cytosol)
   Genes: RHOSPDRAFT_34286

21. ribonucleoside diphosphate reductase CDP, EC 1.17.4.1
   CDP + trdrd → dCDP + H2O + trdox  (cytosol)
   Genes: RHOSPDRAFT_34286 and RHOSPDRAFT_30759 and RHOSPDRAFT_16803

22. orotate phosphoribosyltransferase, EC 2.4.2.10
   Orotidylic acid + PPi ⇌ Orotate + PRPP  (cytosol)
   Genes: RHOSPDRAFT_34089

23. uracil phosphoribosyltransferase, EC 2.4.2.9
   PRPP + Uracil → PPi + UMP  (cytosol)
   Genes: RHOSPDRAFT_30764

24. carbamoyl phosphate synthase glutamine hydrolysing, EC 6.3.5.5
   2 ATP + L-Glutamine + H2O + H2CO3 → 2 ADP + Carbamoylphosphate + L-Glutamate + 2 H+ + Phosphate  (cytosol)
   Genes: RHOSPDRAFT_24337 and RHOSPDRAFT_19219

25. aspartate carbamoyltransferase, EC 2.1.3.2
   L-Aspartate + Carbamoylphosphate → N-Carbamoyl-L-aspartate + H+ + Phosphate  (cytosol)
   Genes: RHOSPDRAFT_19219

26. dihydroorotase, EC 3.5.2.3
   S-Dihydroorotate + H2O ⇌ N-Carbamoyl-L-aspartate + H+  (cytosol)
   Genes: RHOSPDRAFT_14850 and RHOSPDRAFT_19219

27. nucleoside diphosphate kinase ATPUDP, EC 2.7.4.6
   ATP + UDP ⇌ ADP + UTP  (cytosol)
   Genes: RHOSPDRAFT_36713

28. CTP synthase (NH3), EC 6.3.4.2
   ATP + Ammonia + UTP → ADP + CTP + 2 H+ + Phosphate  (cytosol)
   Genes: RHOSPDRAFT_28282

29. CTP synthase glutamine, EC 6.3.4.2
   ATP + L-Glutamine + H2O + UTP → ADP + CTP + L-Glutamate + 2 H+ + Phosphate  (cytosol)
   Genes: RHOSPDRAFT_28282

30. ribonucleoside diphosphate reductase UDP nuclear, EC 1.17.4.1
   trdrd + UDP → dUDP + H2O + trdox  (z5)
   Genes: RHOSPDRAFT_34286 and RHOSPDRAFT_16803

31. uridylate kinase dUMP nuclear, EC 2.7.4.9, 2.7.4.4
   ATP + dUMP ⇌ ADP + dUDP  (z5)
   Genes: RHOSPDRAFT_21377

32. nucleoside diphosphatase UDP, EC 3.6.1.5, 3.6.1.6
   H2O + UDP → H+ + Phosphate + UMP  (cytosol)
   Genes: RHOSPDRAFT_19392

33. ribonucleoside diphosphate reductase CDP nuclear, EC 1.17.4.1
   CDP + trdrd → dCDP + H2O + trdox  (z5)
   Genes: RHOSPDRAFT_34286 and RHOSPDRAFT_16803

34. yUMP synthetase, EC 4.2.1.70
   alpha-D-Ribose 5-phosphate + Uracil ⇌ H2O + Pseudouridine 5'-phosphate  (cytosol)
   Genes: RHOSPDRAFT_12207 and RHOSPDRAFT_16025 and RHOSPDRAFT_35178

Genes: RHOSPDRAFT_34286, RHOSPDRAFT_21455, RHOSPDRAFT_21377, RHOSPDRAFT_16301, RHOSPDRAFT_30759, RHOSPDRAFT_16803, RHOSPDRAFT_28282, RHOSPDRAFT_15625, RHOSPDRAFT_36713, RHOSPDRAFT_3498, RHOSPDRAFT_30764, RHOSPDRAFT_14168, RHOSPDRAFT_30443, RHOSPDRAFT_34089, RHOSPDRAFT_24337, RHOSPDRAFT_19219, RHOSPDRAFT_14850, RHOSPDRAFT_19392, RHOSPDRAFT_17245, RHOSPDRAFT_12207, RHOSPDRAFT_16025, RHOSPDRAFT_35178